MapMan bin: RNA biosynthesis > organelle machinery > RNA polymerase activities > plastid-encoded RNA polymerase (PEP) complex > regulatory co-factor components > component TAC13
Species: Aegilops tauschii
Database: MapMan bin assignment (PLAZA 5.0)
Identifier: 15.6.1.2.3.4
Parent bin: RNA biosynthesis > organelle machinery > RNA polymerase activities > plastid-encoded RNA polymerase (PEP) complex > regulatory co-factor components

Genes assigned to this bin (1):
- AET5Gv21121500
